MapMan bin: Protein homeostasis > ubiquitin-proteasome system > 26S proteasome > 19S regulatory particle > non-ATPase components > regulatory component RPN7
Species: Utricularia gibba
Database: MapMan bin assignment (PLAZA 5.0)
Identifier: 19.2.5.2.2.6
Parent bin: Protein homeostasis > ubiquitin-proteasome system > 26S proteasome > 19S regulatory particle > non-ATPase components

Genes assigned to this bin (1):
- unitig_747.g21330
